Lipopolysaccharide biosynthesis in Legionella londiniensis

Class: Bacterial outer membrane biogenesis. Proteins placed by automatic annotation (unreviewed entries).

Member: 3-deoxy-8-phosphooctulonate synthase (EC 2.5.1.55). Genes: kdsA (Llon_0546, A0A0W0VR77)
  D-arabinose 5-phosphate + phosphoenolpyruvate + H2O = 3-deoxy-alpha-D-manno-2-octulosonate-8-phosphate + phosphate [RHEA:14053]
